# Biosynthesis of unsaturated fatty acids - Streptomyces castrisilvae
KEGG pathway scat01040
Organism: Streptomyces castrisilvae (Prokaryotes > Bacteria > Actinomycetota > Streptomyces)
Genes are placed on KEGG's reference pathway by orthology. The organism may not use every step.
Only part of this genome's gene assignments is listed here.
Class: Metabolism > Lipid metabolism

## Reactions
  Palmitoyl-CoA => Hexadecanoic acid. Palmitoyl-CoA + H2O <=> CoA + Hexadecanoic acid (R01274, EC 3.1.2.20). Catalysed by acyl-CoA thioesterase II: P8A18_10775.
  Octadecanoyl-[acyl-carrier protein] => Oleoyl-[acyl-carrier protein]. Octadecanoyl-[acyl-carrier protein] + 2 Reduced ferredoxin + Oxygen + 2 H+ <=> Oleoyl-[acyl-carrier protein] + 2 Oxidized ferredoxin + 2 H2O (R03370, EC 1.14.19.2). Catalysed by acyl-[acyl-carrier protein] desaturase: P8A18_30235.
